Lipoprotein biosynthesis (diacylglyceryl transfer) in Mycobacterium shinjukuense

Class: Protein modification. Proteins placed by automatic annotation (unreviewed entries).

Member: phosphatidylglycerol--prolipoprotein diacylglyceryl transferase (EC 2.5.1.145). Genes: lgt (MSHI_15930, A0A7I7MPH2)
  L-cysteinyl-[prolipoprotein] + a 1,2-diacyl-sn-glycero-3-phospho-(1'-sn-glycerol) = an S-1,2-diacyl-sn-glyceryl-L-cysteinyl-[prolipoprotein] + sn-glycerol 1-phosphate + H(+) [RHEA:56712]
